A KEGG organism pathway
Organism: Paenarthrobacter aurescens (Prokaryotes > Bacteria > Actinomycetota > Paenarthrobacter)
Derived from the reference map by orthology, which does not show that the pathway is active here.

## Reactions
- Daidzin => Daidzein. Daidzin + H2O <=> Daidzein + beta-D-Glucose (R13051, EC 3.2.1.21). Catalysed by beta-glucosidase: AAur_pTC20157, AAur_0658, AAur_1900; beta-glucosidase: bglA (AAur_0085), bglA (AAur_2950).
- Genistin => Genistein. Genistin + H2O <=> Genistein + beta-D-Glucose (R13052, EC 3.2.1.21). Catalysed by beta-glucosidase: AAur_pTC20157, AAur_0658, AAur_1900; beta-glucosidase: bglA.
- Isoquercitrin => Quercetin. Isoquercitrin + H2O <=> Quercetin + beta-D-Glucose (R13065, EC 3.2.1.21). Catalysed by beta-glucosidase: AAur_pTC20157, AAur_0658, AAur_1900; beta-glucosidase: bglA.
- Naringenin 7-O-beta-D-glucoside => Naringenin. Naringenin 7-O-beta-D-glucoside + H2O <=> Naringenin + beta-D-Glucose (R13081, EC 3.2.1.21). Catalysed by beta-glucosidase: AAur_pTC20157, AAur_0658, AAur_1900; beta-glucosidase: bglA.

The pathway described above: Degradation of flavonoids - Paenarthrobacter aurescens
KEGG pathway aau00946
Class: Metabolism > Biosynthesis of other secondary metabolites

Flavonoids are polyphenolic compounds with the C6-C3-C6 skeleton structure. Natural flavonoids, including their O-glycoside and C-glycoside forms, are synthesized as plant secondary metabolites and thus ubiquitously found in foods of plant origin. Because of the potential health benefits of dietary flavonoids, there has been much interest in characterizing the involvement of gut microbiome and identifying key metabolites and their interactions. For example, equol metabolized from soy products is known to have estrogenic activity.
